# Quorum sensing - Bacillus kandeliae
KEGG pathway bkn02024
Organism: Bacillus kandeliae (Prokaryotes > Bacteria > Bacilli > Bacillus)
Genes are placed on KEGG's reference pathway by orthology. The organism may not use every step.
Only part of this genome's gene assignments is listed here.
Class: Cellular Processes > Cellular community - prokaryotes

Quorum sensing (QS) is a regulatory system that allows bacteria to share information about cell density and adjust gene expression accordingly. All QS bacteria produce and release chemical signal molecules called autoinducers (AIs) that increase in concentration as a function of cell density. The most commonly studied AIs belong to one of the following three categories: acylated homoserine lactones, also referred to as AI-1, used by Gram-negative bacteria; peptide signals, used by Gram-positive bacteria; and AI-2, used by both Gram-negative and Gram-positive bacteria. QS can be divided into at least 4 steps: production of AIs by the bacterial cell; release of AIs, either actively or passively, into the surrounding environment; recognition of AIs by specific receptors; and leading to changes in gene regulation once they exceed a threshold concentration. The processes controlled by QS include virulence, competence, conjugation, antibiotic production, motility, sporulation, and biofilm formation.

## Genes
* trpE (WDJ61_09135): anthranilate synthase component I [K01657; EC 4.1.3.27]
* secA (WDJ61_16135): preprotein translocase subunit SecA [K03070; EC 7.4.2.8]
* secA2 (WDJ61_16480): preprotein translocase subunit SecA [K03070; EC 7.4.2.8]
* secE (WDJ61_00605): preprotein translocase subunit SecE [K03073]
* secG (WDJ61_15770): preprotein translocase subunit SecG [K03075]
* secY (WDJ61_00780): preprotein translocase subunit SecY [K03076]
* ffh (WDJ61_06685): signal recognition particle subunit SRP54 [K03106; EC 3.6.5.4]
* ftsY (WDJ61_06675): fused signal recognition particle receptor [K03110]
* yajC (WDJ61_12950): preprotein translocase subunit YajC [K03210]
* yidC (WDJ61_09025): YidC/Oxa1 family membrane protein insertase [K03217]
* spoIIIJ (WDJ61_18435): YidC/Oxa1 family membrane protein insertase [K03217]
* hfq (WDJ61_07305): host factor-I protein [K03666]
* WDJ61_18830: response regulator transcription factor [K07691]
* spo0A (WDJ61_11980): two-component system, response regulator, stage 0 sporulation protein A [K07699]
* ribD (WDJ61_09570): diaminohydroxyphosphoribosylaminopyrimidine deaminase / 5-amino-6-(5-phosphoribosylamino)uracil reductase [K11752; EC 3.5.4.26, 1.1.1.193]
* secDF (WDJ61_12925): SecD/SecF fusion protein [K12257]
* WDJ61_05015: peptide ABC transporter substrate-binding protein [K15580]
* opp3b (WDJ61_05020): oligopeptide transport system permease protein [K15581]
* opp3C (WDJ61_05025): oligopeptide transport system permease protein [K15582]
